A KEGG organism pathway
Organism: Candidatus Gullanella endobia (Prokaryotes > Bacteria > Enterobacteria > Gullanella)
Derived from the reference map by orthology, which does not show that the pathway is active here.

Reaction sequence 1 (genes listed for only part of it)
1) CO2 + D-Ribulose 1,5-bisphosphate => 3-Phospho-D-glycerate. Reaction R00024. No gene is listed for this step.
2) 3-Phospho-D-glycerate => 3-Phospho-D-glyceroyl phosphate. ATP + 3-Phospho-D-glycerate <=> ADP + 3-Phospho-D-glyceroyl phosphate (R01512, EC 2.7.2.3). Catalysed by phosphoglycerate kinase: pgk (FVIR_GE00316).
3) 3-Phospho-D-glyceroyl phosphate => D-Glyceraldehyde 3-phosphate. D-Glyceraldehyde 3-phosphate + Orthophosphate + NAD+ <=> 3-Phospho-D-glyceroyl phosphate + NADH + H+ (R01061, EC 1.2.1.12). Catalysed by glyceraldehyde 3-phosphate dehydrogenase (phosphorylating): gapA (FVIR_GE00144).
4) D-Glyceraldehyde 3-phosphate <=> Glycerone phosphate (R01015, EC 5.3.1.1). Catalysed by triosephosphate isomerase (TIM): tpiA (FVIR_GE00380).
5) D-Glyceraldehyde 3-phosphate + Glycerone phosphate => D-Fructose 1,6-bisphosphate. D-Fructose 1,6-bisphosphate <=> Glycerone phosphate + D-Glyceraldehyde 3-phosphate (R01068, EC 4.1.2.13). Catalysed by fructose-bisphosphate aldolase, class II: fbaA (FVIR_GE00315).
6) D-Fructose 1,6-bisphosphate => D-Fructose 6-phosphate. Reaction R00762. No gene is listed for this step.
7) D-Fructose 6-phosphate + D-Glyceraldehyde 3-phosphate <=> D-Erythrose 4-phosphate + D-Xylulose 5-phosphate (R01067, EC 2.2.1.1). Catalysed by transketolase: tktA (FVIR_GE00391).
8) D-Erythrose 4-phosphate + Glycerone phosphate => Sedoheptulose 1,7-bisphosphate. Sedoheptulose 1,7-bisphosphate <=> Glycerone phosphate + D-Erythrose 4-phosphate (R01829, EC 4.1.2.13). Catalysed by fructose-bisphosphate aldolase, class II: fbaA.
9) From the product of step 7: D-Erythrose 4-phosphate + D-Fructose 6-phosphate => Sedoheptulose 7-phosphate + D-Glyceraldehyde 3-phosphate. Reaction R08575. No gene is listed for this step.
10) From the product of step 8: Sedoheptulose 1,7-bisphosphate => Sedoheptulose 7-phosphate. Reaction R01845. No gene is listed for this step.
11) Sedoheptulose 7-phosphate + D-Glyceraldehyde 3-phosphate <=> D-Ribose 5-phosphate + D-Xylulose 5-phosphate (R01641, EC 2.2.1.1). Catalysed by transketolase: tktA.
12) D-Ribose 5-phosphate <=> D-Ribulose 5-phosphate (R01056, EC 5.3.1.6). Catalysed by ribose 5-phosphate isomerase A: rpiA (FVIR_GE00313).
13) From the product of step 11: D-Xylulose 5-phosphate => D-Ribulose 5-phosphate. D-Ribulose 5-phosphate <=> D-Xylulose 5-phosphate (R01529, EC 5.1.3.1). Catalysed by ribulose-phosphate 3-epimerase: rpe (FVIR_GE00029).
14) D-Ribulose 5-phosphate => D-Ribulose 1,5-bisphosphate. Reaction R01523. No gene is listed for this step.

This pathway is Carbon fixation in photosynthetic organisms - Candidatus Gullanella endobia.
KEGG pathway ged00710
Class: Metabolism > Energy metabolism
